# Penicillin and cephalosporin biosynthesis - Bosea sp. PAMC 26642
KEGG pathway bop00311
Organism: Bosea sp. PAMC 26642 (Prokaryotes > Bacteria > Alphaproteobacteria > Allobosea)
The steps and any description are KEGG's general ones. This genome's genes are matched to them by orthology.
Class: Metabolism > Biosynthesis of other secondary metabolites

## Reactions
* Penicillin => Penicilloic acid. Penicillin + H2O <=> Penicilloic acid (R06363, EC 3.5.2.6). Catalysed by beta-lactamase class A: AXW83_16235.

## Other genes on the map
* AXW83_23325: peptidase C45 [K19200]
